Pyrimidine degradation in Macrococcus caseolyticus JCSC5402

Genome GCF_000010585.1 (Bacilli); 6 of 7 orthologous groups present.

- SsuD, Pyrimidine monooxygenase RutA (COG2141; EC 1.14.99.46): MCCL_RS01395 (WP_012656172.1, 349 aa), MCCL_RS06110 (WP_012656997.1, 336 aa), MCCL_RS07020 (WP_012657168.1, 331 aa)
  (1) uracil + FMNH2 + NADH + O2 = (Z)-3-ureidoacrylate + FMN + NAD(+) + H2O + H(+). (2) thymine + FMNH2 + NADH + O2 = (Z)-2-methylureidoacrylate + FMN + NAD(+) + H2O + H(+)
- PncA, Ureidoacrylate amidohydrolase (COG1335; EC 3.5.1.110): MCCL_RS09295 (WP_101031485.1, 187 aa)
  (1) (Z)-3-ureidoacrylate + H2O + H(+) = (Z)-3-aminoacrylate + NH4(+) + CO2. (2) (Z)-2-methylureidoacrylate + H2O + H(+) = (Z)-2-methylaminoacrylate + NH4(+) + CO2
- RidA, Enamine deaminase RidA (COG0251; EC 3.5.99.10): MCCL_RS10700 (WP_015912414.1, 124 aa)
  (1) 2-iminobutanoate + H2O = 2-oxobutanoate + NH4(+). (2) 2-iminopropanoate + H2O = pyruvate + NH4(+)
- NfnB, Malonic semialdehyde reductase (COG0778; EC 1.1.1.298): MCCL_RS02905 (WP_012656441.1, 177 aa), MCCL_RS07965 (WP_012657348.1, 222 aa), MCCL_RS08760 (WP_050742450.1, 204 aa), MCCL_RS08790 (WP_012657481.1, 244 aa), MCCL_RS10570 (WP_015912390.1, 208 aa)
  3-hydroxypropanoate + NADP(+) = 3-oxopropanoate + NADPH + H(+)
- YdfG, 3-hydroxy acid dehydrogenase (COG4221; 1.1.1.298;EC 1.1.1.381): MCCL_RS01620 (WP_012656213.1, 238 aa)
  3-hydroxypropanoate + NADP(+) = 3-oxopropanoate + NADPH + H(+); L-allo-threonine + NADP(+) = aminoacetone + CO2 + NADPH
- UraA, Xanthine/uracil permease (COG2233): MCCL_RS04170 (WP_012656676.1, 436 aa), MCCL_RS10875 (WP_015912442.1, 422 aa)
Not found in this genome: RutF (COG1853)
